Organism: Pseudozyma hubeiensis SY62. Proteins placed by automatic annotation (unreviewed entries).

Member: glycine hydroxymethyltransferase (EC 2.1.2.1). Genes: PHSY_004916 (R9P7L7)
  (6R)-5,10-methylene-5,6,7,8-tetrahydrofolate + glycine + H2O = (6S)-5,6,7,8-tetrahydrofolate + L-serine [RHEA:15481]
Member: formate--tetrahydrofolate ligase (EC 6.3.4.3). Genes: PHSY_006839 (R9PD05)
  (6S)-5,6,7,8-tetrahydrofolate + formate + ATP = (6R)-10-formyltetrahydrofolate + ADP + phosphate [RHEA:20221]
Other members. Genes: PHSY_001833 (R9NZU2), PHSY_002365 (R9P122)

Pathway: tetrahydrofolate interconversion (one-carbon metabolism) in Pseudozyma hubeiensis SY62.
